Organism: Aquilegia oxysepala
Source: MapMan bin assignment (PLAZA 5.0)

Genes assigned to this bin (1):
- Aqoxy3G03952

MapMan bin: Cell wall organisation > hemicellulose > xyloglucan > modification and degradation > 1,6-alpha-xylosidase
Identifier: 21.2.1.2.5
Parent bin: Cell wall organisation > hemicellulose > xyloglucan > modification and degradation
